anthocyanidin modification (Arabidopsis)

Organism: Zea mays CML277
Source: MaizeGDB_E2P2_CML277 E2P2 pathway table (computationally predicted pathway/genome database)

Identifier: PWY-7450
Synonyms: Arabidopsis anthocyanin A11 biosynthesis
Pathway class: Anthocyanin Biosynthesis
Linked pathways: cyanidin -> anthocyanin biosynthesis
Evidence in the reference record: experimental
References: PMID 20035037, 11830144, 15807784, 21899608, 17425720, 17292360, 17600138, 23298714

Summary (from the reference record of this pathway):
The phenylpropanoid biosynthesis (see phenylpropanoid biosynthesis, initial reactions, phenylpropanoid biosynthesis) generates a multitude of compounds involved in structural integrity, plant defense and interactions with the biotic and abiotic environment [PMID 20035037]. It is also the gateway to a number of phenylpropanoid derivatives, for instance flavonoids which fulfill important roles in the reproduction and survival of plants. The model plant Arabidopsis thaliana represents the most thoroughly researched plant in terms of elucidating the biosynthetic routes, enzymes, encoding genes and regulatory aspects of the diverse compound classes originating from the basic phenylpropanoids. Descendants of this compounds, e.g. simple anthocyanins are often further modified by sequential hydroxylation, methylation, glucosylation and acylation which often results in complex anthocyanin structures such as the main anthocyanin found in Arabidopsis, i.e. -O-(2 [PMID 11830144]. Such modifications are discussed as metabolic events which may alter light-absorption properties, stabilize pigments, effect water solubility, lower enzymatic degradation and enhance their bioavailability in diet. The pathway depicted above describes the biosynthetic route of this compound also referred to as A11 according to the classification of [PMID 15807784]. Although the various steps leading to A11 have been enzymatically characterized and the reaction sequence is supported by experimental data certain modifications may still occur in a different order, for instance the xylosylation [PMID 21899608] or early acylation [PMID 17425720] of cyanidin-3-O-β-D-glucoside which is illustrated by the fork in the pathway which eventually merges into the formation of -O-xylosyl) 6. Nevertheless, in general the biosynthetic route to A11 is thought to proceed in a defined order rather than in a network of reactions [PMID 17425720]. Oftentimes enzymes catalyzing modification steps in secondary metabolism are characterized by broad substrate specificity and may not be identifiable through sequence homology which requires variegated approaches including transcriptomics and metabolomics analyses [PMID 17425720, 15807784, 17292360, 15908604]. The xylosylation at C-2" and the coumaryolation at C-6" appear to be the first modifications of cyanidin-3-O-β-D-glucoside because cyanidin 3,5-di-O-β-D-glucoside is not a suitable acceptor for the corresponding cyanidin 2"-xylosyltransferase [PMID 21899608] and cyanidin 6"-coumaroyltransferase [PMID 17425720]. Following the 5-O-glucosylation of -O-xylosyl) 6 [PMID 15807784] malonysation of the 5-Oglucose moiety is next because the cyanidin 5-O-glucoside 6"-O-malonyltransferase (5MaT) does not accept more advanced modified cyanide where the coumaroyl group has been further glucosylated [PMID 17292360]. In vivo experiments with Arabidopsis mutants with a knocked out serine carboxypeptidase-like (SCPL) enzyme that catalyzes sinapoylation indicate that this is the second to last step in the A11 formation [PMID 17600138] which biosynthesis is finalized by an acylglucose dependent anthocyanin glucosyltransferase [PMID 23298714].

Reaction steps:
1. cyanidin + UDP-α-D-glucose => cyanidin-3-O-β-D-glucoside + UDP + H+ (EC 2.4.1.115; RXN1F-775)
   enzyme: anthocyanidin 3-O-glucosyltransferase, encoded by Zm00024ab109530, Zm00024ab176210, Zm00024ab199990, Zm00024ab200040, Zm00024ab284240, Zm00024ab329000, Zm00024ab339520, Zm00024ab382250
2. cyanidin-3-O-β-D-glucoside + UDP-α-D-xylose => cyanidin 3-O-β-D-sambubioside + UDP + H+ (EC 2.4.2.51; RXN-15326)
   no enzyme is linked to this step in the database
3. cyanidin 3-O-β-D-sambubioside + (E)-4-coumaroyl-CoA + H+ => cyanidin 3-O-β-D-(p-coumaroyl)-sambubioside + coenzyme A (EC 2.3.1; RXN-15329)
   no enzyme is linked to this step in the database
4. cyanidin-3-O-β-D-glucoside + (E)-4-coumaroyl-CoA => cyanidin 3-O-β-D-p-coumaroylglucoside + coenzyme A (EC 2.3.1; RXN-15327)
   no enzyme is linked to this step in the database
   follows step 1
5. cyanidin 3-O-β-D-p-coumaroylglucoside + UDP-α-D-xylose => cyanidin 3-O-β-D-(p-coumaroyl)-sambubioside + UDP (EC 2.4.2; RXN-15328)
   no enzyme is linked to this step in the database
6. cyanidin 3-O-β-D-(p-coumaroyl)-sambubioside + UDP-α-D-glucose => cyanidin 3-O-[2"-O-(xylosyl)-6"-O-(p-coumaroyl) glucoside] 5-O-glucoside + UDP (EC 2.4.1; RXN-15330)
   no enzyme is linked to this step in the database
   follows step 3
7. cyanidin 3-O-[2"-O-(xylosyl)-6"-O-(p-coumaroyl) glucoside] 5-O-glucoside + malonyl-CoA + H+ => cyanidin 3-O-[2"-O-(xylosyl)-6"-O-(p-coumaroyl) glucoside] 5-O-malonylglucoside + coenzyme A (EC 2.3.1; RXN-15331)
   no enzyme is linked to this step in the database
8. cyanidin 3-O-[2"-O-(xylosyl)-6"-O-(p-coumaroyl) glucoside] 5-O-malonylglucoside + 1-O-sinapoyl-β-D-glucose => cyanidin 3-O-[2"-O-(2"'-O-(sinapoyl) xylosyl) 6"-O-(p-coumaroyl) glucoside] 5-O-[6""-O-(malonyl) glucoside + D-glucopyranose (EC 2.3.1; RXN-15332)
   no enzyme is linked to this step in the database
9. cyanidin 3-O-[2"-O-(2"'-O-(sinapoyl) xylosyl) 6"-O-(p-coumaroyl) glucoside] 5-O-[6""-O-(malonyl) glucoside + 1-O-sinapoyl-β-D-glucose => cyanidin 3-O-[2"-O-(2"'-O-(sinapoyl) xylosyl) 6"-O-(p-O-(glucosyl)-p-coumaroyl) glucoside] 5-O-[6""-O-(malonyl) glucoside + sinapate + H+ (EC 2.4.1; RXN-15333)
   no enzyme is linked to this step in the database

Genes (8): Zm00024ab109530, Zm00024ab176210, Zm00024ab199990, Zm00024ab200040, Zm00024ab284240, Zm00024ab329000, Zm00024ab339520, Zm00024ab382250
